One subsystem of 9838 (GEMsforTrophicLevels), a genome-scale metabolic model of Camelus dromedarius: 4155 reactions and 588 genes (part 11 of 20).

1754. HMR_7374
   keratan sulfate I [extracellular] -> keratan sulfate I [lysosome]

1755. HMR_7453
   keratan sulfate II (core 2-linked) [Golgi apparatus] -> keratan sulfate II (core 2-linked) [extracellular]

1756. HMR_7454
   keratan sulfate II (core 2-linked) [extracellular] -> keratan sulfate II (core 2-linked) [lysosome]

1757. HMR_7482
   keratan sulfate II (core 4-linked) [Golgi apparatus] -> keratan sulfate II (core 4-linked) [extracellular]

1758. HMR_7483
   keratan sulfate II (core 4-linked) [extracellular] -> keratan sulfate II (core 4-linked) [lysosome]

1759. HMR_7499
   chondroitin sulfate A (GalNAc4S-GlcA) proteoglycan [Golgi apparatus] -> chondroitin sulfate A (GalNAc4S-GlcA) proteoglycan [extracellular]
   Genes: SLC29A2

1760. HMR_7500
   chondroitin sulfate A (GalNAc4S-GlcA) proteoglycan [extracellular] -> chondroitin sulfate A (GalNAc4S-GlcA) proteoglycan [lysosome]

1761. HMR_7511
   chondroitin sulfate B - dermatan sulfate (IdoA2S-GalNAc4S) proteoglycan [Golgi apparatus] -> chondroitin sulfate B - dermatan sulfate (IdoA2S-GalNAc4S) proteoglycan [extracellular]

1762. HMR_7512
   chondroitin sulfate B - dermatan sulfate (IdoA2S-GalNAc4S) proteoglycan [extracellular] -> chondroitin sulfate B - dermatan sulfate (IdoA2S-GalNAc4S) proteoglycan [lysosome]

1763. HMR_7523
   chondroitin sulfate C (GalNAc6S-GlcA) proteoglycan [Golgi apparatus] -> chondroitin sulfate C (GalNAc6S-GlcA) proteoglycan [extracellular]

1764. HMR_7524
   chondroitin sulfate C (GalNAc6S-GlcA) proteoglycan [extracellular] -> chondroitin sulfate C (GalNAc6S-GlcA) proteoglycan [lysosome]

1765. HMR_7539
   chondroitin sulfate D (GlcNAc6S-GlcA2S) proteoglycan [Golgi apparatus] -> chondroitin sulfate D (GlcNAc6S-GlcA2S) proteoglycan [extracellular]

1766. HMR_7540
   chondroitin sulfate D (GlcNAc6S-GlcA2S) proteoglycan [extracellular] -> chondroitin sulfate D (GlcNAc6S-GlcA2S) proteoglycan [lysosome]

1767. HMR_7555
   chondroitin sulfate E (GalNAc4,6diS-GlcA) proteoglycan [Golgi apparatus] -> chondroitin sulfate E (GalNAc4,6diS-GlcA) proteoglycan [extracellular]

1768. HMR_7556
   chondroitin sulfate E (GalNAc4,6diS-GlcA) proteoglycan [extracellular] -> chondroitin sulfate E (GalNAc4,6diS-GlcA) proteoglycan [lysosome]

1769. HMR_7579
   PA6 [Golgi apparatus] -> PA6 [extracellular]

1770. HMR_7581
   PA6 [extracellular] -> PA6 [lysosome]

1771. HMR_7583
   n2m2nmasn [Golgi apparatus] <-> n2m2nmasn [extracellular]

1772. HMR_7584
   n2m2nmasn [extracellular] -> n2m2nmasn [lysosome]

1773. HMR_7608
   2-acetyl-1-alkyl-sn-glycero-3-phosphocholine [cytosol] <-> 2-acetyl-1-alkyl-sn-glycero-3-phosphocholine [extracellular]

1774. HMR_7609
   1-organyl-2-lyso-sn-glycero-3-phosphocholine [cytosol] <-> 1-organyl-2-lyso-sn-glycero-3-phosphocholine [extracellular]

1775. HMR_7634
   3 5-hydroxy-L-tryptophan [cytosol] + 2 ATP [cytosol] + 2 H2O [cytosol] -> 3 5-hydroxy-L-tryptophan [extracellular] + 2 ADP [cytosol] + 2 H+ [cytosol] + 2 Pi [cytosol]
   Genes: SLC18A1 or SLC18A2

1776. HMR_7635
   3 adrenaline [cytosol] + 2 ATP [cytosol] + 2 H2O [cytosol] -> 2 ADP [cytosol] + 3 adrenaline [extracellular] + 2 H+ [cytosol] + 2 Pi [cytosol]
   Genes: SLC18A1 or SLC18A2

1777. HMR_9192
   adrenaline [cytosol] <-> adrenaline [extracellular]
   Genes: SLC22A2 or LOC105100382 or SLC29A4

1778. HMR_7660
   apoC-lys [cytosol] <-> apoC-lys [extracellular]

1779. HMR_7679
   1-methylnicotinamide [cytosol] + ATP [cytosol] + H2O [cytosol] -> 1-methylnicotinamide [extracellular] + ADP [cytosol] + H+ [cytosol] + Pi [cytosol]

1780. HMR_9618
   1-methylnicotinamide [cytosol] <-> 1-methylnicotinamide [extracellular]
   Genes: SLC22A2 or LOC105100382

1781. HMR_7680
   cys-gly [extracellular] + 2 H+ [extracellular] -> cys-gly [cytosol] + 2 H+ [cytosol]
   Genes: SLC15A2 or SLC15A1

1782. HMR_7690
   PNP [cytosol] <-> PNP [extracellular]

1783. HMR_7691
   ATP [cytosol] + cAMP [cytosol] + H2O [cytosol] -> ADP [cytosol] + cAMP [extracellular] + H+ [cytosol] + Pi [cytosol]
   Genes: ABCC11 or ABCC5 or ABCC4

1784. HMR_7692
   ATP [cytosol] + cGMP [cytosol] + H2O [cytosol] -> ADP [cytosol] + cGMP [extracellular] + H+ [cytosol] + Pi [cytosol]
   Genes: ABCC11 or ABCC5 or ABCC4

1785. HMR_7735
   heme [cytosol] <-> heme [extracellular]
   Genes: SLC46A1
   Evidence: PMID 17129779

1786. HMR_7774
   NAD+ [cytosol] -> NAD+ [extracellular]

1787. HMR_7781
   ADP [cytosol] -> ADP [extracellular]

1788. HMR_7787
   CTP [cytosol] -> CTP [extracellular]

1789. HMR_7798
   CO [cytosol] <-> CO [extracellular]

1790. HMR_7896
   ethanolamine [cytosol] <-> ethanolamine [extracellular]

1791. HMR 7898
   ITP [cytosol] <-> ITP [extracellular]

1792. HMR 7900
   dITP [cytosol] <-> dITP [extracellular]

1793. HMR_7901
   hemoglobin [cytosol] <-> hemoglobin [extracellular]
   Evidence: PMID 12883891, 12856180, 11023036, 1554704, 18021224, 4553030, 793184, 8725559, 8781017, 12739169

1794. HMR_7904
   Na+ [extracellular] + selenate [extracellular] -> Na+ [cytosol] + selenate [cytosol]
   Genes: SLC13A1

1795. HMR_7905
   ADP-ribose [cytosol] <-> ADP-ribose [extracellular]
   Genes: CD38

1796. HMR 7906
   dihydroneopterin [cytosol] <-> dihydroneopterin [extracellular]

1797. HMR_7961
   6beta-hydroxytestosterone [cytosol] <-> 6beta-hydroxytestosterone [extracellular]

1798. HMR_7964
   ATP [cytosol] + estrone-glucuronide [cytosol] + H2O [cytosol] -> ADP [cytosol] + estrone-glucuronide [extracellular] + H+ [cytosol] + Pi [cytosol]
   Genes: ABCC3

1799. HMR_7967
   androsterone-glucuronide [cytosol] + ATP [cytosol] + H2O [cytosol] -> ADP [cytosol] + androsterone-glucuronide [extracellular] + H+ [cytosol] + Pi [cytosol]
   Genes: ABCC1

1800. HMR_7975
   5alpha-dihydrotestosterone-sulfate [cytosol] <-> 5alpha-dihydrotestosterone-sulfate [extracellular]

1801. HMR_7979
   testosterone sulfate [cytosol] <-> testosterone sulfate [extracellular]

1802. HMR_7982
   ATP [cytosol] + etiocholan-3alpha-ol-17-one 3-glucuronide [cytosol] + H2O [cytosol] -> ADP [cytosol] + etiocholan-3alpha-ol-17-one 3-glucuronide [extracellular] + H+ [cytosol] + Pi [cytosol]
   Genes: ABCC1

1803. HMR_7986
   16-glucuronide-estriol [cytosol] + ATP [cytosol] + H2O [cytosol] -> 16-glucuronide-estriol [extracellular] + ADP [cytosol] + H+ [cytosol] + Pi [cytosol]
   Genes: ABCC1

1804. HMR_7990
   5alpha-dihydrotestosterone-glucuronide [cytosol] + ATP [cytosol] + H2O [cytosol] -> 5alpha-dihydrotestosterone-glucuronide [extracellular] + ADP [cytosol] + H+ [cytosol] + Pi [cytosol]
   Genes: ABCC1

1805. HMR_7994
   vitamin D2 [cytosol] <-> vitamin D2 [extracellular]

1806. HMR_7997
   25-hydroxyvitamin D2 [cytosol] <-> 25-hydroxyvitamin D2 [extracellular]

1807. HMR_8010
   calcidiol [cytosol] <-> calcidiol [extracellular]

1808. HMR 8023
   [protein]-L-lysine [cytosol] <-> [protein]-L-lysine [extracellular]

1809. Peptide (Lysine) Nuclear Transport via Diffusion, EC 3.1.4.17
   [protein]-L-lysine [extracellular] <-> [protein]-L-lysine [nucleus]

1810. HMR_8024
   [protein]-L-lysine [cytosol] <-> [protein]-L-lysine [nucleus]

1811. HMR_8031
   debrisoquin [cytosol] <-> debrisoquin [extracellular]
   Genes: SLC22A2

1812. HMR_8033
   4-hydroxy-debrisoquine [cytosol] <-> 4-hydroxy-debrisoquine [extracellular]

1813. HMR_8035
   4-nitrocatechol [cytosol] <-> 4-nitrocatechol [extracellular]

1814. HMR_8039
   coumarin [cytosol] <-> coumarin [extracellular]

1815. HMR_8041
   umbelliferone [cytosol] <-> umbelliferone [extracellular]

1816. HMR_8042
   antipyrine [cytosol] <-> antipyrine [extracellular]

1817. HMR_8044
   edaravone [cytosol] <-> edaravone [extracellular]

1818. HMR_8045
   omeprazole [cytosol] <-> omeprazole [extracellular]

1819. HMR_8047
   5-hydroxy-omeprazole [cytosol] <-> 5-hydroxy-omeprazole [extracellular]

1820. HMR_8048
   paclitaxel [cytosol] <-> paclitaxel [extracellular]

1821. HMR_8050
   6-hydroxypaclitaxel [cytosol] <-> 6-hydroxypaclitaxel [extracellular]

1822. HMR_8051
   tolbutamide [cytosol] <-> tolbutamide [extracellular]

1823. HMR_8053
   4-hydroxy-tolbutamide [cytosol] <-> 4-hydroxy-tolbutamide [extracellular]

1824. HMR_8054
   nifedipine [cytosol] <-> nifedipine [extracellular]

1825. HMR 8056
   hydroxy-nifedipine [cytosol] <-> hydroxy-nifedipine [extracellular]

1826. HMR_8057
   ebastine [cytosol] <-> ebastine [extracellular]

1827. HMR_8061
   hydroxylated-ebastine [cytosol] <-> hydroxylated-ebastine [extracellular]

1828. HMR_8073
   deoxyribose [cytosol] <-> deoxyribose [extracellular]

1829. HMR_8079
   2-methylcitrate [cytosol] <-> 2-methylcitrate [extracellular]

1830. HMR_8080
   3,4-dihydroxyphenylethyleneglycol [cytosol] <-> 3,4-dihydroxyphenylethyleneglycol [extracellular]

1831. HMR_8095
   norepinephrine sulfate [cytosol] -> norepinephrine sulfate [extracellular]

1832. HMR_8101
   4-nitrophenyl-sulfate [cytosol] <-> 4-nitrophenyl-sulfate [extracellular]

1833. HMR_8103
   4-pyridoxate [cytosol] + ATP [cytosol] + H2O [cytosol] -> 4-pyridoxate [extracellular] + ADP [cytosol] + H+ [cytosol] + Pi [cytosol]

1834. HMR_8104
   5-alpha-dihydrotestosterone [cytosol] <-> 5-alpha-dihydrotestosterone [extracellular]

1835. HMR_8154
   gal-glcnac-gal-globoside [cytosol] <-> gal-glcnac-gal-globoside [extracellular]

1836. HMR_8158
   sialyl(1,3)-sialyl(2,6)-galactosylgloboside [cytosol] <-> sialyl(1,3)-sialyl(2,6)-galactosylgloboside [extracellular]

1837. HMR_8161
   sialyl(2,3)-sialyl(2,6)-galactosylgloboside [cytosol] <-> sialyl(2,3)-sialyl(2,6)-galactosylgloboside [extracellular]

1838. HMR_8164
   disialylgalactosylgloboside [cytosol] <-> disialylgalactosylgloboside [extracellular]

1839. HMR_8214
   digalactosylceramidesulfate [cytosol] <-> digalactosylceramidesulfate [extracellular]

1840. HMR_8223
   fucosyl-galactosylgloboside [cytosol] <-> fucosyl-galactosylgloboside [extracellular]

1841. HMR_8225
   acetyl-CoA [cytosol] <-> acetyl-CoA [Golgi apparatus]
   Genes: SLC33A1

1842. HMR_8229
   9-O-acetylated-GD3 [cytosol] <-> 9-O-acetylated-GD3 [extracellular]

1843. HMR_8231
   9-O-acetylated-GT3 [cytosol] <-> 9-O-acetylated-GT3 [extracellular]

1844. HMR_8240
   sphinganine-1-phosphate [cytosol] <-> sphinganine-1-phosphate [extracellular]

1845. HMR_8247
   sphingosylphosphorylcholine [cytosol] <-> sphingosylphosphorylcholine [extracellular]

1846. HMR_8253
   galgalgalthcrm heparan sulfate [cytosol] <-> galgalgalthcrm heparan sulfate [extracellular]

1847. HMR_8266
   fucacgalfucgalacglcgalgluside heparan sulfate [cytosol] <-> fucacgalfucgalacglcgalgluside heparan sulfate [extracellular]

1848. HMR_8270
   fucgalfucgalacglcgalgluside heparan sulfate [cytosol] <-> fucgalfucgalacglcgalgluside heparan sulfate [extracellular]

1849. HMR_8273
   glycolipid [cytosol] <-> glycolipid [extracellular]

1850. HMR_8283
   galfuc12gal14acglcgalgluside heparan sulfate [cytosol] <-> galfuc12gal14acglcgalgluside heparan sulfate [extracellular]

1851. HMR_8290
   type III A glycolipid [cytosol] <-> type III A glycolipid [extracellular]

1852. HMR_8297
   type IIIAb [cytosol] <-> type IIIAb [extracellular]

1853. HMR_8300
   galfucgalacglcgal14acglcgalgluside heparan sulfate [cytosol] <-> galfucgalacglcgal14acglcgalgluside heparan sulfate [extracellular]

1854. HMR_8304
   galgalfucfucgalacglcgalacglcgal14acglcgalgluside heparan sulfate [cytosol] <-> galgalfucfucgalacglcgalacglcgal14acglcgalgluside heparan sulfate [extracellular]

1855. HMR_8311
   fucfucfucgalacglc13galacglcgal14acglcgalgluside heparan sulfate [cytosol] <-> fucfucfucgalacglc13galacglcgal14acglcgalgluside heparan sulfate [extracellular]

1856. HMR_8313
   fucfuc132galacglcgal14acglcgalgluside heparan sulfate [cytosol] <-> fucfuc132galacglcgal14acglcgalgluside heparan sulfate [extracellular]

1857. HMR_8315
   fucfucfucgalacglcgal14acglcgalgluside heparan sulfate [cytosol] <-> fucfucfucgalacglcgal14acglcgalgluside heparan sulfate [extracellular]

1858. HMR_8321
   IV3Neu5Ac,III4Fuc-Lc4Cer [cytosol] <-> IV3Neu5Ac,III4Fuc-Lc4Cer [extracellular]

1859. HMR_8324
   lacto-N-fucopentaosyl-III-ceramide [cytosol] <-> lacto-N-fucopentaosyl-III-ceramide [extracellular]

1860. HMR_8329
   3,8-LD1 [cytosol] <-> 3,8-LD1 [extracellular]

1861. HMR_8336
   III3Fuc-nLc6Cer [cytosol] <-> III3Fuc-nLc6Cer [extracellular]

1862. HMR_8339
   VI3NeuAc-nLc6Cer [cytosol] <-> VI3NeuAc-nLc6Cer [extracellular]

1863. HMR_8340
   L-arabinose [cytosol] <-> L-arabinose [extracellular]

1864. HMR_8343
   L-arabitol [cytosol] -> L-arabitol [extracellular]

1865. HMR 8374
   chitin-component [cytosol] <-> chitin-component [extracellular]

1866. HMR_8408
   H2O2 [cytosol] <-> H2O2 [extracellular]

1867. HMR_8420
   2,6-dimethylheptanoyl-carnitine [cytosol] <-> 2,6-dimethylheptanoyl-carnitine [extracellular]

1868. HMR_8520
   1-alkyl-2-lysoglycerol-3-phosphocholine [cytosol] <-> 1-alkyl-2-lysoglycerol-3-phosphocholine [extracellular]

1869. HMR_8536
   tyramine-O-sulfate [cytosol] -> tyramine-O-sulfate [extracellular]

1870. HMR 8567
   maltodecaose [cytosol] <-> maltodecaose [extracellular]

1871. HMR_8593
   androsterone [cytosol] <-> androsterone [extracellular]

1872. HMR_8595
   limonene [cytosol] <-> limonene [extracellular]

1873. HMR_8597
   (-)-trans-carveol [cytosol] <-> (-)-trans-carveol [extracellular]

1874. HMR_8599
   perillyl alcohol [cytosol] <-> perillyl alcohol [extracellular]

1875. HMR_8600
   (+)-alpha-pinene [cytosol] <-> (+)-alpha-pinene [extracellular]

1876. HMR_8602
   alpha-pinene-oxide [cytosol] <-> alpha-pinene-oxide [extracellular]

1877. HMR_8612
   aquacob(III)alamin [extracellular] -> aquacob(III)alamin [cytosol]

1878. HMR_8636
   cytosine [cytosol] <-> cytosine [extracellular]
   Genes: SLC29A2

1879. HMR_8678
   cortisol [cytosol] <-> cortisol [extracellular]

1880. HMR_8679
   corticosterone [cytosol] <-> corticosterone [extracellular]

1881. HMR_8686
   3-mercaptolactate-cysteine-disulfide [cytosol] -> 3-mercaptolactate-cysteine-disulfide [extracellular]

1882. HMR_8696
   beta-carotene [cytosol] <-> beta-carotene [extracellular]

1883. HMR_8723
   dopamine-3-O-sulfate [cytosol] -> dopamine-3-O-sulfate [extracellular]

1884. HMR_8732
   3 Na+ [extracellular] + selenate [extracellular] -> 3 Na+ [cytosol] + selenate [cytosol]
   Genes: SLC13A1

1885. HMR_8760
   D-tagatose [extracellular] -> D-tagatose [cytosol]

1886. HMR_8797
   phenylacetylglutamine [cytosol] <-> phenylacetylglutamine [extracellular]

1887. HMR_8846
   dehydroascorbic acid [cytosol] <-> dehydroascorbic acid [extracellular]
   Genes: SLC2A1 or SLC2A4

1888. HMR_8849
   3,5,3-triiodothyronine-4-sulfate [cytosol] -> 3,5,3-triiodothyronine-4-sulfate [extracellular]

1889. HMR_8850
   ATP [cytosol] + H2O [cytosol] + testosterone glucuronide [cytosol] -> ADP [cytosol] + H+ [cytosol] + Pi [cytosol] + testosterone glucuronide [extracellular]
   Genes: ABCC1

1890. HMR_8852
   testosterone [cytosol] <-> testosterone [extracellular]

1891. HMR_8853
   3 Na+ [extracellular] + thiosulfate [extracellular] -> 3 Na+ [cytosol] + thiosulfate [cytosol]
   Genes: SLC13A1

1892. HMR_8854
   thromboxane A2 [cytosol] <-> thromboxane A2 [extracellular]

1893. HMR_8863
   12-hydroxydodecanoic acid [cytosol] <-> 12-hydroxydodecanoic acid [extracellular]

1894. HMR_8864
   14-hydroxytetradecanoic acid [cytosol] <-> 14-hydroxytetradecanoic acid [extracellular]

1895. HMR_8865
   16-hydroxyhexadecanoic acid [cytosol] <-> 16-hydroxyhexadecanoic acid [extracellular]

1896. HMR_8866
   19-hydroxytestosterone [cytosol] <-> 19-hydroxytestosterone [extracellular]

1897. HMR_8869
   aflatoxin B1-exo-8,9-epoxide [cytosol] <-> aflatoxin B1-exo-8,9-epoxide [extracellular]

1898. HMR_8870
   estradiol-17beta [cytosol] <-> estradiol-17beta [extracellular]

1899. HMR_8873
   IV3NeuAc,III3Fuc-nLc4Cer [cytosol] <-> IV3NeuAc,III3Fuc-nLc4Cer [extracellular]

1900. HMR_8878
   globoside [cytosol] <-> globoside [extracellular]

1901. HMR_8881
   GD1beta [cytosol] <-> GD1beta [extracellular]

1902. HMR_8883
   GD1c [cytosol] <-> GD1c [extracellular]

1903. HMR_8889
   betaine [extracellular] + 2 Na+ [extracellular] -> betaine [cytosol] + 2 Na+ [cytosol]
   Genes: SLC6A12

1904. HMR_8892, EC 3.6.3.10
   ATP [cytosol] + H2O [cytosol] + K+ [extracellular] -> ADP [cytosol] + H+ [cytosol] + K+ [cytosol] + Pi [cytosol]
   Genes: (ATP4A and ATP4B) or (ATP4B and ATP12A)

1905. HMR_8893
   glycerate [cytosol] -> glycerate [extracellular]

1906. HMR_8896
   GP1calpha [cytosol] <-> GP1calpha [extracellular]

1907. HMR_8898
   GP1c [cytosol] <-> GP1c [extracellular]

1908. HMR_8899
   GQ1balpha [cytosol] <-> GQ1balpha [extracellular]

1909. HMR_8901
   GQ1b [cytosol] <-> GQ1b [extracellular]

1910. HMR_8903
   GT1a [cytosol] <-> GT1a [extracellular]

1911. HMR_8905
   4-hydroxy-17beta-estradiol [cytosol] <-> 4-hydroxy-17beta-estradiol [extracellular]

1912. HMR_8907
   4-hydroxyphenylacetate [cytosol] <-> 4-hydroxyphenylacetate [extracellular]

1913. HMR_8913
   lactose [Golgi apparatus] -> lactose [cytosol]

1914. HMR_8763
   lactose [cytosol] <-> lactose [lysosome]

1915. HMR_8925
   Na+ [extracellular] + NH3 [cytosol] -> Na+ [cytosol] + NH3 [extracellular]
   Genes: SLC9A2 or SLC9A1 or SLC9A3

1916. HMR_8927
   (1R,2S)-naphthalene 1,2-oxide [cytosol] <-> (1R,2S)-naphthalene 1,2-oxide [extracellular]

1917. HMR_8931
   progesterone [cytosol] <-> progesterone [extracellular]

1918. HMR_9173
   XTP [cytosol] <-> XTP [extracellular]

1919. HMR 9175
   itaconate [cytosol] <-> itaconate [extracellular]

1920. HMR 9176
   estriol [cytosol] <-> estriol [extracellular]

1921. HMR_9182
   D-arginine [cytosol] <-> D-arginine [extracellular]

1922. HMR_9183
   ADP-glucose [cytosol] <-> ADP-glucose [extracellular]

1923. HMR 9184
   ADP-mannose [cytosol] <-> ADP-mannose [extracellular]

1924. HMR 9185
   D-ribulose [cytosol] <-> D-ribulose [extracellular]

1925. HMR 9187
   glucose-1,6-bisphosphate [cytosol] <-> glucose-1,6-bisphosphate [extracellular]

1926. HMR 9188
   hyodeoxycholate [cytosol] <-> hyodeoxycholate [extracellular]

1927. HMR 9189
   glycodeoxycholate [cytosol] <-> glycodeoxycholate [extracellular]

1928. HMR_9193
   agmatine [cytosol] <-> agmatine [extracellular]
   Genes: SLC22A2

1929. HMR_9196
   Fe3+ [extracellular] -> Fe3+ [cytosol]
   Genes: SLC40A1 or HEPH

1930. HMR 9608
   lipoic acid [extracellular] + 2 Na+ [extracellular] -> lipoic acid [cytosol] + 2 Na+ [cytosol]
   Genes: SLC5A6

1931. Na+/succinate symporter
   Na+ [extracellular] + succinate [extracellular] -> Na+ [cytosol] + succinate [cytosol]
   Genes: SLC13A2

1932. HMR_9636
   L-iduronic acid [cytosol] -> L-iduronic acid [extracellular]

1933. HMR_9637
   5-deoxyadenosine [cytosol] <-> 5-deoxyadenosine [extracellular]

1934. HMR 9638
   4-aminobutanal [cytosol] <-> 4-aminobutanal [extracellular]

1935. HMR 9639
   alloxan [cytosol] <-> alloxan [extracellular]

1936. HMR_9641
   sphingosine [cytosol] <-> sphingosine [extracellular]

1937. HMR 9642
   ADP-ribose-2-phosphate [cytosol] <-> ADP-ribose-2-phosphate [extracellular]

1938. HMR_9643
   G00040 [cytosol] <-> G00040 [extracellular]

1939. HMR 9644
   G00079 [cytosol] <-> G00079 [extracellular]

1940. HMR_9645
   G00082 [cytosol] <-> G00082 [extracellular]

1941. HMR 9647
   V3(NeuAc)2-Gb5Cer [cytosol] <-> V3(NeuAc)2-Gb5Cer [extracellular]

1942. HMR_9651
   G00086 [cytosol] <-> G00086 [extracellular]

1943. HMR 9652
   homovanillate [cytosol] -> homovanillate [extracellular]

1944. HMR 9656
   4-hydroxyretinoic acid [cytosol] <-> 4-hydroxyretinoic acid [extracellular]

1945. HMR 9657
   3-deoxy-D-glycero-D-galacto-2-nonulosonic acid [cytosol] <-> 3-deoxy-D-glycero-D-galacto-2-nonulosonic acid [extracellular]

1946. HMR_9659
   eumelanin [cytosol] <-> eumelanin [extracellular]

1947. HMR 9720
   dolichol [cytosol] -> dolichol [extracellular]

1948. HMR_9728
   glycogen [cytosol] <-> glycogen [extracellular]

1949. HMR_4312
   D-glucitol [cytosol] <-> D-glucitol [extracellular]
   Genes: COPG2 or COPG1 or COPA or COPE or COPB1 or ARCN1

1950. HMR_8430
   creatine-phosphate [mitochondria] -> creatine-phosphate [cytosol]

1951. Transport of Creatine Phosphate, Extracellular (Assumed Diffusion)
   creatine-phosphate [cytosol] <-> creatine-phosphate [extracellular]

1952. HMR_8070
   (S)-3-sulfolactate [mitochondria] -> (S)-3-sulfolactate [cytosol]

1953. HMR_8071
   (S)-3-sulfolactate [cytosol] -> (S)-3-sulfolactate [extracellular]

1954. HMR_9015
   SAM [cytosol] -> SAM [mitochondria]
   Genes: SLC25A26
   Evidence: PMID 14674884

1955. HMR 9019
   CDP [cytosol] -> CDP [mitochondria]

1956. HMR_9020
   FAD [cytosol] -> FAD [mitochondria]
   Genes: SLC25A32
   Evidence: PMID 32166001

1957. HMR 0166
   pentanoyl-CoA [cytosol] <-> pentanoyl-CoA [mitochondria]

1958. HMR 0172
   heptanoyl-CoA [cytosol] <-> heptanoyl-CoA [mitochondria]

1959. HMR_0175
   octanoyl-CoA [cytosol] <-> octanoyl-CoA [mitochondria]

1960. HMR 0178
   nonanoyl-CoA [cytosol] <-> nonanoyl-CoA [mitochondria]

1961. HMR 0182
   decanoyl-CoA [cytosol] <-> decanoyl-CoA [mitochondria]

1962. HMR 0185
   undecanoyl-CoA [cytosol] <-> undecanoyl-CoA [mitochondria]

1963. HMR_0578
   acyl-CoA pool [cytosol] -> acyl-CoA pool [mitochondria]
   Evidence: PMID 1550861

1964. HMR 0587
   CL pool [cytosol] <-> CL pool [mitochondria]

1965. HMR 0962
   5(S)-HPETE [cytosol] <-> 5(S)-HPETE [mitochondria]

1966. HMR_1145
   5-oxo-6-trans-LTB4 [cytosol] <-> 5-oxo-6-trans-LTB4 [mitochondria]

1967. HMR_1173
   3-oxo-10(R)-hydroxy-octadeca-(6E,8E,12Z)-trienoate [cytosol] <-> 3-oxo-10(R)-hydroxy-octadeca-(6E,8E,12Z)-trienoate [mitochondria]

1968. HMR_1187
   5-oxo-(6E)-12-epi-LTB4 [cytosol] <-> 5-oxo-(6E)-12-epi-LTB4 [mitochondria]

1969. HMR_1215
   3-oxo-10(S)-hydroxy-octadeca-(6E,8E,12Z)-trienoate [cytosol] <-> 3-oxo-10(S)-hydroxy-octadeca-(6E,8E,12Z)-trienoate [mitochondria]

1970. HMR 1243
   20-COOH-10,11-dihydro-LTB4 [cytosol] <-> 20-COOH-10,11-dihydro-LTB4 [mitochondria]

1971. HMR_1267
   10,11-dihydro-LTB4-CoA [cytosol] -> 10,11-dihydro-LTB4-CoA [mitochondria]

1972. HMR 1284
   10,11-dihydro-12-epi-LTB4 [cytosol] <-> 10,11-dihydro-12-epi-LTB4 [mitochondria]

1973. HMR_1572
   HMG-CoA [cytosol] <-> HMG-CoA [mitochondria]

1974. HMR_1602
   5beta-cholestan-3alpha,7alpha,12alpha-triol [cytosol] <-> 5beta-cholestan-3alpha,7alpha,12alpha-triol [mitochondria]
   Evidence: PMID 12543708

1975. HMR_1925
   cholesterol-STAR [cytosol] <-> cholesterol-STAR [mitochondria]

1976. HMR_1930
   isocaproic-aldehyde [mitochondria] -> isocaproic-aldehyde [cytosol]

1977. HMR_8100
   isocaproic-aldehyde [cytosol] <-> isocaproic-aldehyde [extracellular]

1978. 4-Methylpentanal Transport, Endoplasmatic Reticulum
   isocaproic-aldehyde [cytosol] <-> isocaproic-aldehyde [endoplasmic reticulum]
   Evidence: PMID 8428987

1979. HMR_1936
   pregnenolone [cytosol] <-> pregnenolone [mitochondria]

1980. HMR_1994
   11-deoxycortisol [cytosol] -> 11-deoxycortisol [mitochondria]
   Evidence: PMID 15583024

1981. HMR_1997
   cortisol [cytosol] <-> cortisol [mitochondria]

1982. HMR_2008
   11-deoxycorticosterone [cytosol] -> 11-deoxycorticosterone [mitochondria]
   Evidence: PMID 15583024

1983. HMR_2012
   aldosterone [mitochondria] -> aldosterone [cytosol]

1984. HMR_2013
   aldosterone [cytosol] <-> aldosterone [extracellular]

1985. HMR_2065
   estrone-2,3-quinone [cytosol] <-> estrone-2,3-quinone [mitochondria]

1986. HMR_2080
   estrone-3,4-quinone [cytosol] <-> estrone-3,4-quinone [mitochondria]

1987. HMR_2094
   17beta-estradiol-3,4-quinone [cytosol] + H+ [inner mitochondria] -> 17beta-estradiol-3,4-quinone [mitochondria] + H+ [mitochondria]

1988. HMR_2105
   17beta-estradiol-2,3-quinone [cytosol] <-> 17beta-estradiol-2,3-quinone [mitochondria]

1989. HMR_3762
   2-methyl-3-oxopropanoate [cytosol] <-> 2-methyl-3-oxopropanoate [mitochondria]

1990. HMR_3789
   methylmalonate [cytosol] <-> methylmalonate [mitochondria]

1991. HMR_3818
   L-glutamate 5-semialdehyde [cytosol] <-> L-glutamate 5-semialdehyde [mitochondria]

1992. HMR_3946
   H2O2 [cytosol] <-> H2O2 [mitochondria]

1993. HMR_3954
   aminoacetone [mitochondria] -> aminoacetone [cytosol]

1994. Assumed Passive Diffusion into Extracellular Space
   aminoacetone [extracellular] <-> aminoacetone [cytosol]

1995. HMR_4205
   thiamin-PP [cytosol] + H+ [inner mitochondria] -> H+ [mitochondria] + thiamin-PP [mitochondria]

1996. HMR 4266
   nicotinamide D-ribonucleotide [cytosol] <-> nicotinamide D-ribonucleotide [mitochondria]

1997. HMR_4684
   phenylacetaldehyde [cytosol] + H+ [inner mitochondria] -> H+ [mitochondria] + phenylacetaldehyde [mitochondria]

1998. Intracellular Transport of Pacald
   phenylacetaldehyde [cytosol] <-> phenylacetaldehyde [mitochondria]

1999. HMR_4720
   pantetheine [cytosol] <-> pantetheine [mitochondria]

2000. HMR_4729
   N-pantothenoylcysteine [cytosol] <-> N-pantothenoylcysteine [mitochondria]

2001. HMR_4754
   protoporphyrinogen IX [cytosol] -> protoporphyrinogen IX [mitochondria]
   Genes: ABCB6

2002. HMR 4756
   protoporphyrin [cytosol] <-> protoporphyrin [mitochondria]
   Genes: ABCB6

2003. HMR_4760
   heme [cytosol] <-> heme [mitochondria]
   Genes: ABCB6
   Evidence: PMID 17785948

2004. HMR_4843
   GDP [cytosol] + GTP [mitochondria] <-> GDP [mitochondria] + GTP [cytosol]
   Genes: ENSCDRG00005009823 or ALDH3A1 or ALDH1A3
   Evidence: PMID 11078702

2005. HMR_4850
   dUMP [mitochondria] -> dUMP [cytosol]
   Evidence: PMID 12657464, 14519855, 16194150

2006. HMR_7859
   dUMP [cytosol] <-> dUMP [nucleus]

2007. HMR_4874
   NH3 [cytosol] <-> NH3 [mitochondria]
   Evidence: PMID 3888072

2008. HMR_4888
   H2O [cytosol] <-> H2O [mitochondria]
   Genes: AQP8
   Evidence: PMID 3888072, 4684694

2009. HMR_4898
   O2 [cytosol] <-> O2 [mitochondria]

2010. HMR_4905
   ATP [cytosol] + Pi [mitochondria] -> ATP [mitochondria] + Pi [cytosol]
   Evidence: PMID 8132483

2011. HMR_4914
   CoA [cytosol] <-> CoA [mitochondria]
   Genes: SLC25A42 or SLC25A16
   Evidence: PMID 14598172, 19429682

2012. HMR_4922
   CO2 [cytosol] <-> CO2 [mitochondria]
   Evidence: PMID 3888072, 911815

2013. HMR_4951
   urea [cytosol] <-> urea [mitochondria]
   Genes: AQP9
   Evidence: PMID 10505683, 10747366, 11546670, 12571750, 12856182, 8514890, 9124577

2014. HMR_4979
   thymine [cytosol] -> thymine [mitochondria]
   Evidence: PMID 12838422, 168203, 3728675, 8438778, 12006583, 14747464, 16595656, 17187757, 17279066, 6778226, 7479738, 7419607, 1260500

2015. HMR_4998
   dGMP [mitochondria] -> dGMP [cytosol]

2016. HMR_8492
   dGMP [cytosol] <-> dGMP [lysosome]

2017. HMR_5014
   dihydrothymine [mitochondria] -> dihydrothymine [cytosol]
   Evidence: PMID 1260500

2018. Transport of 5, 6-Dihydrothymine, Sodium Symport, EC 3.1.1.4
   dihydrothymine [cytosol] + Na+ [cytosol] <-> Na+ [extracellular] + dihydrothymine [extracellular]

2019. Transport of 5, 6-Dihydrothymine, Diffusion, EC 3.1.1.4
   dihydrothymine [cytosol] <-> dihydrothymine [extracellular]

2020. HMR_5022
   NH4+ [cytosol] <-> NH4+ [mitochondria]
   Genes: RHBG or RHAG or RHCG

2021. HMR_5036
   guanosine [mitochondria] -> guanosine [cytosol]
   Genes: SLC29A1
   Evidence: PMID 12838422, 12006583, 14747464, 16595656, 17187757, 17279066, 7479738

2022. HMR_5037
   guanosine [cytosol] <-> guanosine [extracellular]
   Genes: SLC29A1 or SLC29A2
   Evidence: PMID 12838422, 12006583, 14747464, 16595656, 17187757, 17279066, 7479738

2023. HMR_5129
   guanosine [extracellular] + Na+ [extracellular] -> guanosine [cytosol] + Na+ [cytosol]
   Genes: SLC28A2 or SLC28A3
   Evidence: PMID 12856181, 10772724

2024. HMR_7729
   guanosine [cytosol] <-> guanosine [lysosome]
   Genes: SLC29A3

2025. Guanosine Transport in via Proton Symport Reversible
   guanosine [extracellular] + H+ [extracellular] <-> guanosine [cytosol] + H+ [cytosol]
   Genes: SLC28A3

2026. HMR_6360
   guanosine [extracellular] + 2 Na+ [extracellular] -> guanosine [cytosol] + 2 Na+ [cytosol]
   Genes: SLC28A3
   Evidence: PMID 12856181

2027. HMR_5043
   Pi [cytosol] + H+ [inner mitochondria] -> H+ [mitochondria] + Pi [mitochondria]
   Genes: SLC25A3
   Evidence: PMID 14598172, 18406340, 2670944, 8132483

2028. HMR_5222
   mitoApo-[ACP] [cytosol] -> mitoApo-[ACP] [mitochondria]

2029. HMR_5223
   mitothioredoxin [cytosol] -> mitothioredoxin [mitochondria]

2030. HMR_5225
   STAR [mitochondria] -> STAR [cytosol]

2031. HMR_5224
   STAR [cytosol] -> STAR [lysosome]

2032. HMR_5227
   apocytochrome-C [cytosol] <-> apocytochrome-C [mitochondria]

2033. HMR_5304
   dTMP [cytosol] <-> dTMP [mitochondria]
   Evidence: PMID 17124168

2034. HMR_5361
   propanoyl-CoA [cytosol] <-> propanoyl-CoA [mitochondria]

2035. HMR_6328
   ADP [cytosol] + ATP [mitochondria] <-> ADP [mitochondria] + ATP [cytosol]
   Genes: ENSCDRG00005001195 or SLC25A4 or ENSCDRG00005017587
   Evidence: PMID 1459, 18406340, 8132483, 14598172

2036. HMR_6338
   ATP [mitochondria] + dATP [cytosol] -> ATP [cytosol] + dATP [mitochondria]
   Genes: SLC25A19
   Evidence: PMID 14598172

2037. HMR_6339
   ATP [mitochondria] + dGTP [cytosol] -> ATP [cytosol] + dGTP [mitochondria]
   Genes: SLC25A19
   Evidence: PMID 14598172

2038. HMR_6340
   ATP [mitochondria] + dUTP [cytosol] -> ATP [cytosol] + dUTP [mitochondria]
   Genes: SLC25A19
   Evidence: PMID 14598172

2039. HMR_6341
   ADP [mitochondria] + dATP [cytosol] -> ADP [cytosol] + dATP [mitochondria]
   Genes: SLC25A19
   Evidence: PMID 14598172

2040. HMR_6342
   ADP [mitochondria] + dGTP [cytosol] -> ADP [cytosol] + dGTP [mitochondria]
   Genes: SLC25A19
   Evidence: PMID 14598172

2041. HMR_6343
   ADP [mitochondria] + dUTP [cytosol] -> ADP [cytosol] + dUTP [mitochondria]
   Genes: SLC25A19
   Evidence: PMID 14598172

2042. HMR 6408
   dihydrolipoamide [cytosol] + H+ [inner mitochondria] -> dihydrolipoamide [mitochondria] + H+ [mitochondria]

2043. HMR_6438
   3-carboxy-alpha-chromanol [cytosol] <-> 3-carboxy-alpha-chromanol [mitochondria]

2044. HMR_6454
   gamma-carboxyethyl-hydroxychroman [mitochondria] -> gamma-carboxyethyl-hydroxychroman [cytosol]

2045. HMR_6455
   5-carboxy-gamma-chromanol [mitochondria] + H+ [mitochondria] -> 5-carboxy-gamma-chromanol [cytosol] + H+ [cytosol]

2046. HMR_6469
   13-carboxy-gamma-tocopherol [cytosol] -> 13-carboxy-gamma-tocopherol [mitochondria]

2047. HMR_6513
   FAD [mitochondria] + FADH2 [cytosol] <-> FAD [cytosol] + FADH2 [mitochondria]

2048. HMR_6517
   hydrogen-cyanide [cytosol] <-> hydrogen-cyanide [mitochondria]

2049. HMR_6618
   thioredoxin [cytosol] + H+ [inner mitochondria] -> H+ [mitochondria] + thioredoxin [mitochondria]

2050. HMR_6620
   oxidized thioredoxin [cytosol] + H+ [inner mitochondria] -> H+ [mitochondria] + oxidized thioredoxin [mitochondria]

2051. HMR_6890
   4-hydroxybenzoate [cytosol] <-> 4-hydroxybenzoate [mitochondria]

2052. HMR_6902
   all-trans-decaprenyl-diphosphate [cytosol] <-> all-trans-decaprenyl-diphosphate [mitochondria]

2053. HMR_7638
   H+ [cytosol] -> H+ [mitochondria]
   Genes: UCP1 or ENSCDRG00005002493 or ENSCDRG00005002523 or ENSCDRG00005009774 or SLC25A14 or ENSCDRG00005009830 or SLC25A27

2054. HMR_7708
   glyoxalate [cytosol] <-> glyoxalate [mitochondria]

2055. HMR 7757
   succinyl-CoA [cytosol] + H+ [inner mitochondria] -> H+ [mitochondria] + succinyl-CoA [mitochondria]
   Genes: DBI

2056. HMR_7769
   SAH [cytosol] + SAM [mitochondria] <-> SAH [mitochondria] + SAM [cytosol]
   Genes: SLC25A26
   Evidence: PMID 14674884

2057. HMR_7833
   ATP [mitochondria] + dTTP [cytosol] -> ATP [cytosol] + dTTP [mitochondria]
   Genes: SLC25A19

2058. HMR_7834
   ADP [mitochondria] + dTTP [cytosol] -> ADP [cytosol] + dTTP [mitochondria]
   Genes: SLC25A19

2059. HMR_7845
   ADP [mitochondria] + dCTP [cytosol] -> ADP [cytosol] + dCTP [mitochondria]
   Genes: SLC25A19

2060. HMR_7846
   ATP [mitochondria] + dCTP [cytosol] -> ATP [cytosol] + dCTP [mitochondria]
   Genes: SLC25A19

2061. HMR_7897
   ITP [cytosol] <-> ITP [mitochondria]

2062. HMR_7899
   dITP [cytosol] <-> dITP [mitochondria]

2063. HMR_7914
   10-formyl-THF-glu(5) [mitochondria] -> 10-formyl-THF-glu(5) [cytosol]

2064. HMR_7915
   10-formyl-THF-glu(5) [cytosol] -> 10-formyl-THF-glu(5) [lysosome]

2065. HMR_7917
   10-formyl-THF-glu(6) [mitochondria] -> 10-formyl-THF-glu(6) [cytosol]

2066. HMR_7918
   10-formyl-THF-glu(6) [cytosol] -> 10-formyl-THF-glu(6) [lysosome]

2067. HMR_7923
   10-formyl-THF-glu(7) [mitochondria] -> 10-formyl-THF-glu(7) [cytosol]

2068. HMR_7924
   10-formyl-THF-glu(7) [cytosol] -> 10-formyl-THF-glu(7) [lysosome]

2069. HMR_7995
   vitamin D2 [cytosol] <-> vitamin D2 [mitochondria]

2070. HMR_7998
   25-hydroxyvitamin D2 [cytosol] <-> 25-hydroxyvitamin D2 [mitochondria]

2071. HMR_8000
   (24R)-24,25-dihydroxycalciol [mitochondria] -> (24R)-24,25-dihydroxycalciol [cytosol]

2072. HMR_8007
   (24R)-24,25-dihydroxycalciol [cytosol] -> (24R)-24,25-dihydroxycalciol [extracellular]

2073. HMR_8001
   24R,25-dihyoxyvitamin D2 [mitochondria] -> 24R,25-dihyoxyvitamin D2 [cytosol]

2074. HMR_8002
   24R,25-dihyoxyvitamin D2 [cytosol] -> 24R,25-dihyoxyvitamin D2 [extracellular]

2075. HMR_8009
   calcidiol [cytosol] <-> calcidiol [mitochondria]

2076. HMR_8089
   L-3-amino-isobutanoate [mitochondria] -> L-3-amino-isobutanoate [cytosol]
   Genes: ABAT

2077. HMR_8090
   L-3-amino-isobutanoate [cytosol] -> L-3-amino-isobutanoate [extracellular]

2078. 3-Amino-Isobutyrate Transport, Sodium Symport
   L-3-amino-isobutanoate [extracellular] + 2 Na+ [extracellular] <-> L-3-amino-isobutanoate [cytosol] + 2 Na+ [cytosol]
   Evidence: PMID 21501141, 15058382, 18195088

2079. 3-Amino-Isobutyrate Transport, Proton Symport
   H+ [extracellular] + L-3-amino-isobutanoate [extracellular] <-> H+ [cytosol] + L-3-amino-isobutanoate [cytosol]
   Evidence: PMID 21501141, 15058382, 18195088

2080. HMR_8120
   pentaglutamyl-folate(THF) [mitochondria] -> pentaglutamyl-folate(THF) [cytosol]

2081. HMR_8119
   pentaglutamyl-folate(THF) [cytosol] -> pentaglutamyl-folate(THF) [lysosome]

2082. HMR_8122
   hexaglutamyl-folate(DHF) [mitochondria] -> hexaglutamyl-folate(DHF) [cytosol]

2083. HMR_8121
   hexaglutamyl-folate(DHF) [cytosol] -> hexaglutamyl-folate(DHF) [lysosome]

2084. HMR_8124
   hexaglutamyl-folate(THF) [mitochondria] -> hexaglutamyl-folate(THF) [cytosol]

2085. HMR_8123
   hexaglutamyl-folate(THF) [cytosol] -> hexaglutamyl-folate(THF) [lysosome]

2086. HMR_8126
   heptaglutamyl-folate(DHF) [mitochondria] -> heptaglutamyl-folate(DHF) [cytosol]

2087. HMR_8125
   heptaglutamyl-folate(DHF) [cytosol] -> heptaglutamyl-folate(DHF) [lysosome]

2088. HMR_8128
   heptaglutamyl-folate(THF) [mitochondria] -> heptaglutamyl-folate(THF) [cytosol]

2089. HMR_8127
   heptaglutamyl-folate(THF) [cytosol] -> heptaglutamyl-folate(THF) [lysosome]

2090. HMR_8356
   acetaldehyde [cytosol] <-> acetaldehyde [mitochondria]

2091. HMR_8411
   O2- [cytosol] <-> O2- [mitochondria]

2092. HMR 8505
   lactaldehyde [cytosol] <-> lactaldehyde [mitochondria]

2093. HMR 8510
   (R)-S-lactoylglutathione [cytosol] <-> (R)-S-lactoylglutathione [mitochondria]

2094. HMR_8562
   indole-3-acetaldehyde [cytosol] <-> indole-3-acetaldehyde [mitochondria]

2095. HMR_8614
   cob(II)alamin [cytosol] -> cob(II)alamin [mitochondria]
   Genes: MMAA

2096. HMR_8627
   N-acetyl-L-aspartate [mitochondria] -> N-acetyl-L-aspartate [cytosol]

2097. Transport of N-Acetyl-L-Aspartate
   3 Na+ [cytosol] + N-acetyl-L-aspartate [cytosol] <-> 3 Na+ [extracellular] + N-acetyl-L-aspartate [extracellular]
   Evidence: PMID 15836629

2098. HMR_8655
   calcitroic acid [mitochondria] -> calcitroic acid [cytosol]

2099. HMR_8656
   calcitroic acid [cytosol] -> calcitroic acid [extracellular]

2100. HMR_8680
   corticosterone [cytosol] <-> corticosterone [mitochondria]

2101. HMR 8776
   hydroxypyruvate [cytosol] <-> hydroxypyruvate [mitochondria]

2102. HMR_8785
   imidazole-4-acetaldehyde [cytosol] <-> imidazole-4-acetaldehyde [mitochondria]

2103. HMR_8848
   thiocyanate [mitochondria] -> thiocyanate [cytosol]

2104. HMR_6514
   thiocyanate [cytosol] <-> thiocyanate [extracellular]

2105. HMR 9174
   itaconate [cytosol] <-> itaconate [mitochondria]

2106. HMR_9194
   agmatine [cytosol] <-> agmatine [mitochondria]

2107. HMR_9675
   glycolate [mitochondria] <-> glycolate [cytosol]

2108. HMR_7705
   glycolate [cytosol] -> glycolate [peroxisome]

2109. Diffusion of Glycolate
   glycolate [cytosol] <-> glycolate [extracellular]

2110. HMR_9676
   indoleacetate [mitochondria] <-> indoleacetate [cytosol]

2111. Transport of Indole-3-Acetate
   indoleacetate [cytosol] <-> indoleacetate [extracellular]

2112. HMR_9677
   L-1-pyrroline-3-hydroxy-5-carboxylate [mitochondria] <-> L-1-pyrroline-3-hydroxy-5-carboxylate [cytosol]

2113. HMR_0707
   GO3P [peroxisome] -> GO3P [cytosol]
   Evidence: PMID 11275267

Subsystem: Transport reactions